Citrate cycle (TCA cycle) in unclassified Clostridiales Family XIII. Incertae Sedis (metagenomic species pangenome msp_1291)
Subsystem of Gut microbiome atlas model msp_1291, a genome-scale metabolic model of unclassified Clostridiales Family XIII. Incertae Sedis (metagenomic species pangenome msp_1291). It holds 5 reactions.
The model file names no subsystems; reactions are grouped by the subsystem or pathway that their identifiers have in BiGG, VMH, KEGG or MetaCyc, so a group may be only a fragment of its pathway.

1. Pyruvate:carbon-dioxide ligase (ADP-forming), EC 6.4.1.1
   ATP + Pyruvate + H2CO3 ⇌ ADP + Phosphate + Oxaloacetate + H+  (cytosol)

2. Citrate oxaloacetate-lyase ((pro-3S)-CH2COO- -> acetyl-CoA), EC 2.3.3.1, 2.3.3.3, 4.1.3.7
   H2O + Acetyl-CoA + Oxaloacetate → CoA + H+ + Citrate  (cytosol)

3. Isocitrate:NAD+ oxidoreductase (decarboxylating), EC 1.1.1.41, 1.1.1.286
   NAD + Isocitrate → NADH + CO2 + 2-Oxoglutarate  (cytosol)

4. 2-oxoglutarate:ferredoxin oxidoreductase (decarboxylating), EC 1.2.7.3
   CoA + 2-Oxoglutarate + 2 Oxidizedferredoxin → CO2 + 2 H+ + Succinyl-CoA + 2 Reducedferredoxin  (cytosol)

5. (S)-Malate hydro-lyase, EC 4.2.1.2
   L-Malate ⇌ H2O + Fumarate  (cytosol)